benzoyl-β-D-glucopyranose biosynthesis

Organism: Prunus avium
Source: SweetcherryCyc enzyme list, placed on PMN pathways by enzyme name (computationally predicted pathway/genome database)

Identifier: PWY-7468
Synonyms: benzoyl-β-D-glucose biosynthesis
Pathway class: Phenylpropanoid Derivative Biosynthesis
Linked pathways: benzoate -> benzoate biosynthesis I (CoA-dependent, β-oxidative)
Evidence in the reference record: experimental
References: PMID 16995908, 22639586, 21876149, 21443624, 20835386, 10536024, 15148404, 20040536, 23532069, 23258535

Summary (from the reference record of this pathway):
Avenacins are triterpene glucosides which act as phytoalexins and allelopathic agents conferring resistance against soil-borne pathogens and influencing the development of close neighbors [PMID 10536024, 16995908]. The occurrence of the phytoalexic avenacins appears to be restricted to the genus Avena which is an expression of a highly specialized defense biochemistry. In general, triterpenes are valued compounds with a wide range of commercial applications and because of that in the focus of metabolic engineering. One of the major goals is to re-introduce lost traits of resistance into cultivated crops [PMID 22639586]. As a general rule genes in plant biochemical pathways, unlike bacterial biochemical pathways, have been regarded as unlinked. However, the avenacin biosynthesis appears to be carried out by an avenacin biosynthetic gene cluster which implies a high degree of coordination regarding avenacin synthesis, transport and sequestration, all of which must be precisely orchestrated in time and space between different cell organelles and compartments [PMID 21876149, 15148404, 21443624, 20040536]. The formation of benzoyl-β-D-glucopyranose (this pathway) as acyl-donor is critical for the biosynthesis of avenacin A-2 (see avenacin A-2 biosynthesis) and the other benzoate acylated avenacin, i.e. avenacin B-2. It has been demonstrated that the C-21 acylation of the avenacin skeleton is pivotal for the biological activity of this antimicrobial agent [PMID 20835386]. The glucosylation of benzoate is catalyzed by two glucosyltransferases, SAD10 (UGT74H5) and UGT74H6 which are capable to glucosylate both anthranilate and benzoate. SAD10 appears to be included in the avenacin biosynthetic gene cluster but UGT74H6, although catalyzing the same reaction, albeit with lower efficiency, may have other or additional biochemical functions in Avena [PMID 23258535]. Co-expression of three SAD gens, i.e. SAD9 (anthranilate N-methyltransferase), SAD10 (N-methylanthranilate glucosyltransferase) and SAD7 (des-acyl avenacin A acyltransferase) demonstrated that those SAD genes are involved in consecutive steps of the acylation of avenacin and that a loss of any of them resulted in enhanced disease susceptibility of the respective mutant [PMID 23532069].

Steps:
1. benzoate + UDP-α-D-glucose => benzoyl-β-D-glucopyranose + UDP (EC 2.4.1; RXN-11660)
   enzyme: UDP-glucose: benzoate glucosyltransferase, encoded by PAV_SC0001781.1_G010.1.BR, PAV_SC0000557.1_G430.1.MK

Genes (2): PAV_SC0001781.1_G010.1.BR, PAV_SC0000557.1_G430.1.MK
